Regulon: ORUFI01G12840 targets
Species: Oryza rufipogon
Database: PlantRegMap
Method: promoter scan with the factor's binding motif, no further support

Genes with the motif in their promoter (750):
ORUFI01G47630, ORUFI01G41850, ORUFI04G05520, ORUFI11G01050, ORUFI05G08880, ORUFI05G24440, ORUFI08G11760, ORUFI05G13410, ORUFI02G38770, ORUFI04G13940, ORUFI02G00220, ORUFI01G42090, ORUFI11G15970, ORUFI12G04690, ORUFI10G06840, ORUFI04G30830, ORUFI01G31810, ORUFI11G19860, ORUFI08G15610, ORUFI03G10990, ORUFI06G04000, ORUFI05G18370, ORUFI06G24540, ORUFI02G24240, ORUFI01G13040,
ORUFI08G20040, ORUFI03G05380, ORUFI02G16990, ORUFI03G20710, ORUFI09G19330, EPlORUG00000001568, ORUFI09G10340, ORUFI04G05490, EPlORUG00000000446, ORUFI10G03890, ORUFI07G26070, ORUFI01G25260, ORUFI05G14720, ORUFI09G10400, ORUFI06G05470, ORUFI04G05760, ORUFI07G20510, EPlORUG00000003044, ORUFI05G02650, ORUFI08G06660, ORUFI01G21820, ORUFI01G43790, ORUFI02G16840, ORUFI04G10310, ORUFI01G08560,
ORUFI11G11730, ORUFI09G19640, ORUFI02G33370, ORUFI03G17050, ORUFI09G11080, ORUFI09G13120, ORUFI09G14270, ORUFI03G34450, ORUFI08G10600, ORUFI11G15310, ORUFI01G24690, ORUFI01G46110, ORUFI01G17850, ORUFI07G14870, ORUFI02G36900, ORUFI12G07560, ORUFI12G07420, ORUFI07G21060, ORUFI01G02540, ORUFI01G14430, ORUFI03G03890, ORUFI02G07520, ORUFI12G14760, ORUFI01G47160, ORUFI03G21970,
ORUFI01G08420, ORUFI12G04510, ORUFI12G17590, ORUFI05G17790, ORUFI12G05770, EPlORUG00000001080, ORUFI07G10590, ORUFI10G12250, ORUFI11G13540, ORUFI03G21400, ORUFI08G01480, ORUFI08G14180, ORUFI08G19840, ORUFI07G17470, ORUFI06G24600, EPlORUG00000000345, ORUFI02G03210, ORUFI10G05210, ORUFI05G14480, ORUFI01G18140, ORUFI08G15000, EPlORUG00000000390, ORUFI04G10700, ORUFI09G05480, ORUFI09G18590,
ORUFI06G30170, ORUFI06G19110, ORUFI05G07140, ORUFI04G22180, ORUFI11G08280, ORUFI03G30540, ORUFI03G11230, ORUFI01G06500, ORUFI12G01500, ORUFI05G14350, ORUFI09G07250, ORUFI06G16210, ORUFI11G04940, ORUFI04G13380, EPlORUG00000000384, ORUFI04G23860, ORUFI04G08120, ORUFI09G14920, ORUFI06G00110, EPlORUG00000002286, ORUFI02G37630, ORUFI07G14010, ORUFI08G21220, ORUFI06G02750, ORUFI03G20000,
EPlORUG00000000739, ORUFI03G34870, ORUFI06G08580, ORUFI01G19450, ORUFI06G19900, ORUFI01G18830, ORUFI12G00280, ORUFI12G16740, ORUFI12G17680, ORUFI12G11620, ORUFI02G23310, ORUFI01G06630, ORUFI03G13670, ORUFI02G38660, EPlORUG00000000346, ORUFI01G24390, ORUFI10G09980, ORUFI10G09480, ORUFI02G20310, ORUFI11G24670, ORUFI12G14630, EPlORUG00000000758, ORUFI07G23120, ORUFI01G45120, ORUFI01G13750,
ORUFI06G04230, ORUFI12G15790, ORUFI01G33110, ORUFI07G26520, ORUFI06G07440, ORUFI09G12320, ORUFI02G03260, ORUFI06G25370, ORUFI07G15480, ORUFI01G32160, ORUFI05G29670, EPlORUG00000001641, ORUFI08G03620, ORUFI09G21500, ORUFI12G05840, EPlORUG00000000767, ORUFI01G40370, ORUFI03G14770, ORUFI10G03790, ORUFI08G23610, ORUFI02G01520, ORUFI07G05250, ORUFI12G04490, ORUFI03G11220, EPlORUG00000000760,
ORUFI01G45630, ORUFI05G10420, ORUFI12G08930, ORUFI11G02310, ORUFI05G08440, ORUFI03G37680, ORUFI05G19900, ORUFI10G19690, ORUFI06G16910, ORUFI05G20280, ORUFI03G41620, ORUFI11G15580, ORUFI01G10310, ORUFI04G06120, ORUFI04G14740, ORUFI03G15140, ORUFI03G32210, ORUFI11G11180, ORUFI01G44070, ORUFI06G15670, ORUFI07G28390, ORUFI04G05940, ORUFI11G12700, EPlORUG00000000742, ORUFI12G19950,
ORUFI03G32430, ORUFI03G25640, ORUFI01G41950, ORUFI01G15390, ORUFI01G47350, ORUFI01G16060, ORUFI12G14530, ORUFI07G10670, ORUFI02G36820, ORUFI03G04330, ORUFI05G13590, ORUFI01G12830, ORUFI03G35280, ORUFI09G01280, ORUFI01G10070, ORUFI06G03280, ORUFI12G14640, ORUFI12G17640, ORUFI06G16740, ORUFI09G09090, ORUFI11G00020, ORUFI05G15700, ORUFI06G25530, ORUFI04G03260, ORUFI11G04200,
ORUFI03G38960, ORUFI10G06630, ORUFI12G04210, ORUFI02G24390, ORUFI06G18510, ORUFI06G02880, ORUFI12G07920, ORUFI10G05460, ORUFI12G18990, ORUFI05G03940, ORUFI02G13710, ORUFI04G22170, ORUFI12G11340, ORUFI01G17610, ORUFI05G24640, ORUFI04G08220, ORUFI02G09400, ORUFI04G05770, ORUFI03G16160, ORUFI08G18310, ORUFI06G08190, ORUFI04G05340, ORUFI10G07270, ORUFI04G20360, ORUFI01G44000,
ORUFI08G00380, ORUFI08G13150, ORUFI05G01890, ORUFI02G30530, ORUFI08G25860, ORUFI01G40030, ORUFI10G08990, ORUFI01G01220, ORUFI11G12250, ORUFI05G23260, ORUFI01G35480, ORUFI10G18390, ORUFI08G09510, ORUFI06G03290, ORUFI05G18600, ORUFI02G17060, ORUFI09G11570, ORUFI10G16030, ORUFI01G14230, ORUFI02G09960, ORUFI03G40350, ORUFI06G16030, ORUFI02G17270, ORUFI02G21480, ORUFI01G10780,
ORUFI12G13650, ORUFI04G02880, ORUFI03G10840, ORUFI02G01260, ORUFI05G29460, ORUFI02G39440, ORUFI02G37780, EPlORUG00000000359, ORUFI09G21790, ORUFI03G17520, ORUFI11G13290, ORUFI01G13160, ORUFI03G36200, ORUFI03G26010, ORUFI08G05930, ORUFI04G08950, ORUFI01G18240, ORUFI05G22640, ORUFI01G49180, ORUFI01G36930, ORUFI11G10870, ORUFI01G00850, ORUFI06G04440, ORUFI03G07410, ORUFI03G02170,
ORUFI09G01090, ORUFI12G14800, ORUFI10G09400, ORUFI11G16260, ORUFI12G20690, ORUFI09G14500, ORUFI03G18010, ORUFI12G22130, ORUFI07G16670, ORUFI12G08260, ORUFI03G22780, EPlORUG00000000764, ORUFI05G20610, ORUFI05G25290, ORUFI03G21480, ORUFI08G19170, ORUFI11G09820, ORUFI01G16560, ORUFI05G13810, ORUFI11G23040, ORUFI02G35910, ORUFI06G14350, ORUFI04G22830, ORUFI11G18660, ORUFI08G10250,
ORUFI04G14250, ORUFI02G35900, ORUFI06G19240, ORUFI03G27160, EPlORUG00000001544, ORUFI08G26170, ORUFI04G14920, ORUFI07G04220, ORUFI08G20410, ORUFI03G01090, ORUFI03G21630, ORUFI06G07650, ORUFI01G31870, ORUFI02G21150, ORUFI11G05080, ORUFI07G04640, ORUFI08G17600, ORUFI07G27530, ORUFI03G01330, ORUFI01G40990, ORUFI06G22180, ORUFI12G04450, ORUFI07G20080, ORUFI07G17950, ORUFI03G07470,
ORUFI03G20040, ORUFI03G06750, ORUFI01G31860, ORUFI03G07400, ORUFI06G26530, ORUFI08G17140, EPlORUG00000000342, ORUFI08G10200, ORUFI02G28770, ORUFI07G17460, ORUFI01G34880, ORUFI04G25050, ORUFI01G01230, ORUFI02G21540, ORUFI09G02330, ORUFI09G18750, ORUFI04G06870, ORUFI12G11330, ORUFI11G01340, ORUFI01G04680, ORUFI03G09550, ORUFI11G24170, ORUFI06G09200, ORUFI07G09260, ORUFI04G28670,
ORUFI06G00260, ORUFI05G01630, ORUFI08G15650, ORUFI04G21450, ORUFI08G11340, ORUFI01G15000, ORUFI04G24420, ORUFI09G20930, ORUFI05G19260, ORUFI01G39910, ORUFI05G24490, ORUFI11G10900, ORUFI04G15200, ORUFI04G20560, ORUFI05G02850, EPlORUG00000001002, ORUFI03G38910, ORUFI01G15010, ORUFI02G03720, ORUFI03G40480, ORUFI01G01250, ORUFI10G12260, ORUFI01G28030, ORUFI04G19830, ORUFI08G25040,
ORUFI02G21460, ORUFI02G04570, ORUFI08G19570, ORUFI06G06450, ORUFI07G21270, ORUFI04G26440, ORUFI02G03920, ORUFI05G28930, ORUFI03G12810, ORUFI02G19160, EPlORUG00000000420, ORUFI08G04660, ORUFI06G16080, ORUFI10G15800, ORUFI11G20200, ORUFI01G16590, ORUFI04G24170, ORUFI01G14440, ORUFI12G18760, ORUFI01G23380, ORUFI04G21280, EPlORUG00000000366, ORUFI02G36330, ORUFI02G05000, ORUFI07G05380,
ORUFI01G06990, ORUFI01G12820, ORUFI12G17670, ORUFI11G10390, ORUFI06G27020, ORUFI03G00470, ORUFI06G11600, EPlORUG00000000762, ORUFI08G23340, ORUFI06G05620, ORUFI06G10590, ORUFI03G13430, EPlORUG00000000756, ORUFI02G21300, ORUFI01G29580, ORUFI10G00160, ORUFI02G31420, EPlORUG00000001077, ORUFI03G26790, ORUFI02G26660, ORUFI01G14530, ORUFI03G18030, ORUFI06G19790, ORUFI02G01250, ORUFI02G21560,
ORUFI01G20720, EPlORUG00000002396, ORUFI08G17760, ORUFI05G07250, ORUFI03G32480, ORUFI01G41520, ORUFI03G29310, EPlORUG00000000351, ORUFI07G00050, ORUFI01G25440, ORUFI02G10390, ORUFI08G05940, ORUFI07G03300, ORUFI02G02020, ORUFI08G20710, ORUFI11G04650, ORUFI07G08930, ORUFI08G00180, ORUFI12G01180, ORUFI02G11260, ORUFI09G08510, ORUFI09G12920, ORUFI01G11940, ORUFI02G19760, ORUFI02G25400,
ORUFI01G19910, ORUFI01G33060, ORUFI03G00010, ORUFI06G02430, ORUFI01G04440, EPlORUG00000000360, ORUFI04G29600, EPlORUG00000000765, ORUFI01G02080, ORUFI04G15150, ORUFI10G04470, ORUFI07G27220, ORUFI03G30140, ORUFI07G07960, ORUFI06G12190, ORUFI05G20100, ORUFI10G03130, ORUFI05G01720, EPlORUG00000000362, ORUFI08G18480, ORUFI01G08100, ORUFI06G24870, EPlORUG00000002600, ORUFI05G22630, ORUFI03G34630,
ORUFI03G23650, ORUFI12G18390, ORUFI04G11560, ORUFI08G14960, ORUFI09G19500, ORUFI01G47540, ORUFI07G23500, ORUFI01G11890, ORUFI02G11050, ORUFI01G21670, ORUFI06G05280, ORUFI02G27430, ORUFI04G17760, ORUFI03G06030, ORUFI04G31490, ORUFI02G20710, ORUFI05G10620, EPlORUG00000000389, ORUFI02G36400, ORUFI05G06810, ORUFI02G33970, ORUFI01G19780, ORUFI04G17270, ORUFI03G20420, ORUFI07G16330,
ORUFI05G23830, ORUFI12G10060, ORUFI03G23670, ORUFI10G00590, ORUFI09G06830, ORUFI01G12440, EPlORUG00000002698, ORUFI12G21720, ORUFI11G17570, ORUFI04G03720, ORUFI02G39450, ORUFI05G12260, ORUFI05G26920, ORUFI05G20760, ORUFI03G07120, ORUFI09G11870, ORUFI04G21290, ORUFI03G32530, ORUFI07G25140, ORUFI08G21990, ORUFI09G04470, ORUFI02G09840, EPlORUG00000002481, ORUFI03G21880, ORUFI02G13790,
ORUFI02G22470, ORUFI08G07920, ORUFI02G01140, ORUFI03G16370, ORUFI01G41280, ORUFI01G36570, ORUFI06G00960, ORUFI02G15280, ORUFI12G20970, ORUFI07G03650, ORUFI12G02810, ORUFI05G25140, ORUFI04G29380, ORUFI03G08680, ORUFI11G09280, ORUFI09G07560, ORUFI05G24650, ORUFI06G24650, ORUFI09G01850, ORUFI01G46630, EPlORUG00000000763, ORUFI10G16730, ORUFI01G01470, ORUFI07G28380, ORUFI10G20000,
ORUFI03G25850, ORUFI03G13110, ORUFI04G07700, ORUFI08G12520, ORUFI04G14470, ORUFI08G03120, EPlORUG00000000779, ORUFI12G16120, ORUFI06G01550, ORUFI04G28010, ORUFI10G17130, ORUFI06G02870, ORUFI04G08320, ORUFI07G01230, ORUFI03G35620, ORUFI05G27150, ORUFI07G04200, ORUFI06G29370, ORUFI08G21940, ORUFI06G03990, ORUFI02G22880, ORUFI06G09810, ORUFI01G06980, ORUFI06G10970, ORUFI06G10350,
ORUFI04G15100, ORUFI11G23360, ORUFI06G11760, ORUFI02G33010, ORUFI08G10080, ORUFI02G01610, EPlORUG00000002643, ORUFI02G18710, EPlORUG00000000355, ORUFI10G00840, ORUFI04G19850, ORUFI03G20740, ORUFI05G03090, ORUFI01G37530, ORUFI04G10030, EPlORUG00000000364, ORUFI10G14670, ORUFI03G37460, ORUFI10G15000, ORUFI03G41580, ORUFI11G22630, ORUFI12G14230, ORUFI08G06670, ORUFI06G14570, ORUFI05G25440,
ORUFI03G39910, ORUFI09G17950, ORUFI01G05960, ORUFI04G14340, ORUFI02G34150, ORUFI07G15070, ORUFI06G26580, ORUFI12G11940, ORUFI01G43750, ORUFI05G06800, ORUFI11G08450, ORUFI01G38440, ORUFI03G11900, ORUFI04G30400, ORUFI06G05950, ORUFI07G04710, ORUFI08G26500, ORUFI05G10170, ORUFI01G38430, ORUFI08G01050, ORUFI01G25860, ORUFI06G07780, ORUFI01G16830, ORUFI07G28120, ORUFI06G15980,
ORUFI03G25280, ORUFI12G01420, ORUFI03G30150, ORUFI08G07840, ORUFI12G13580, ORUFI08G05540, ORUFI04G11550, ORUFI12G10350, ORUFI05G02000, ORUFI02G38650, ORUFI03G17590, ORUFI08G03880, ORUFI07G02910, ORUFI07G25810, ORUFI10G20200, ORUFI09G19010, ORUFI09G13520, ORUFI03G19480, ORUFI02G03650, ORUFI11G23580, ORUFI03G16840, ORUFI08G14730, ORUFI09G00040, ORUFI05G04760, ORUFI07G10220,
ORUFI05G01430, ORUFI02G19050, ORUFI05G25860, EPlORUG00000002940, ORUFI06G29940, ORUFI08G02090, ORUFI11G22660, ORUFI08G26490, ORUFI06G09820, ORUFI11G05040, ORUFI01G13060, ORUFI11G04640, ORUFI09G12340, EPlORUG00000002719, ORUFI03G00150, ORUFI04G14350, ORUFI04G26940, ORUFI01G01770, ORUFI02G07920, ORUFI10G03780, ORUFI04G06190, ORUFI07G23480, ORUFI04G03860, ORUFI04G04150, ORUFI02G25480,
ORUFI06G10720, ORUFI10G15470, ORUFI06G07140, ORUFI02G33280, ORUFI01G20650, ORUFI12G04410, ORUFI04G31130, ORUFI11G16720, ORUFI02G17520, ORUFI04G26620, ORUFI09G12590, ORUFI05G01350, ORUFI09G19700, ORUFI08G11350, ORUFI05G10710, ORUFI03G33760, ORUFI06G27820, ORUFI12G08710, ORUFI05G03110, ORUFI01G05330, ORUFI06G25800, ORUFI04G28070, ORUFI07G03870, ORUFI12G02120, ORUFI02G34460,
ORUFI02G37890, ORUFI03G13420, ORUFI02G17260, EPlORUG00000000348, ORUFI03G38550, ORUFI05G03100, ORUFI01G43130, ORUFI02G18960, ORUFI08G16510, ORUFI02G23070, ORUFI08G16420, ORUFI01G14940, ORUFI01G45420, ORUFI08G18470, ORUFI06G28520, ORUFI12G09370, ORUFI01G05290, ORUFI11G08890, ORUFI05G13550, ORUFI05G09880, ORUFI01G00710, ORUFI07G19530, ORUFI04G11940, ORUFI02G19270, ORUFI09G04570
